A KEGG organism pathway
Organism: Roseomonas mucosa (Prokaryotes > Bacteria > Alphaproteobacteria > Roseomonas)
Genes are placed on KEGG's reference pathway by orthology. The organism may not use every step.
Only part of this genome's gene assignments is listed here.

## Reactions
* D-Glucose 1-phosphate => dTDP-glucose. dTTP + D-Glucose 1-phosphate <=> Diphosphate + dTDP-glucose (R02328, EC 2.7.7.24). Catalysed by glucose-1-phosphate thymidylyltransferase: rfbA (FOB66_20185).
* dTDP-glucose => dTDP-4-oxo-6-deoxy-D-glucose. dTDP-glucose <=> dTDP-4-oxo-6-deoxy-D-glucose + H2O (R06513, EC 4.2.1.46). Catalysed by dTDP-glucose 4,6-dehydratase: rfbB (FOB66_20190).

This pathway is Acarbose and validamycin biosynthesis - Roseomonas mucosa.
KEGG pathway rmuc00525
Class: Metabolism > Biosynthesis of other secondary metabolites
